Cholesterol metabolism in Daphnia magna

Class: Steroid metabolism. Proteins placed by automatic annotation (unreviewed entries).

Member: adrenodoxin-NADP(+) reductase (EC 1.18.1.6). Genes: APZ42_011727 (A0A162SYZ8)
  2 reduced [adrenodoxin] + NADP(+) + H(+) = 2 oxidized [adrenodoxin] + NADPH [RHEA:42312]
